Organism: Halodesulfovibrio spirochaetisodalis. Proteins placed by automatic annotation (unreviewed entries).

Member: lipid IVA 3-deoxy-D-manno-octulosonic acid transferase (EC 2.4.99.12). Genes: SP90_16210 (A0A1B7X8X0)
  lipid IVA (E. coli) + CMP-3-deoxy-beta-D-manno-octulosonate = alpha-Kdo-(2->6)-lipid IVA (E. coli) + CMP + H(+) [RHEA:28066]

Pathway: LPS core biosynthesis (bacterial outer membrane biogenesis) in Halodesulfovibrio spirochaetisodalis.
